# Chromatin organisation > nucleosome remodeling > other chromatin remodeling activities > Rad5/16-like group > chromatin remodeling factor (Ris1)

Organism: Manihot esculenta
Source: MapMan bin assignment (MapMan store resource 540)

Genes assigned to this bin (2):
- LOC110605713 (helicase-like transcription factor CHR28)
- LOC110612984 (helicase-like transcription factor CHR28)

Identifier: 12.4.8.3.3
Parent bin: Chromatin organisation > nucleosome remodeling > other chromatin remodeling activities > Rad5/16-like group
